Glycerophospholipid metabolism in Nitratireductor basaltis

Class: Membrane lipid metabolism. Proteins placed by automatic annotation (unreviewed entries).

Member: glycerol-3-phosphate dehydrogenase [NAD(P)(+)] (EC 1.1.1.94); glycerol-3-phosphate dehydrogenase (NAD(+)) (EC 1.1.1.8). Genes: gpsA (EL18_03045, A0A084U755)
  sn-glycerol 3-phosphate + NAD(+) = dihydroxyacetone phosphate + NADH + H(+) [RHEA:11092]
  sn-glycerol 3-phosphate + NADP(+) = dihydroxyacetone phosphate + NADPH + H(+) [RHEA:11096]
